EMBL GEMs Brevibacterium linens SMQ 1335: Pentose phosphate pathway
Organism: Brevibacterium linens SMQ 1335
7 reactions and 6 genes.
The model file names no subsystems; reactions are grouped by the subsystem or pathway that their identifiers have in BiGG, VMH, KEGG or MetaCyc, so a group may be only a fragment of its pathway.

1. Glucose 6-phosphate dehydrogenase, EC 1.1.1.49
   D-Glucose 6-phosphate + NADP+ <-> 6-phospho-D-glucono-1,5-lactone + H+ + NADPH  (cytosol)
   Genes: WP_069599188.1

2. Phosphogluconate dehydrogenase, EC 1.1.1.44
   6-Phospho-D-gluconate + NADP+ -> CO2 + NADPH + D-Ribulose 5-phosphate  (cytosol)
   Genes: WP_069600667.1

3. Ribulose 5-phosphate 3-epimerase, EC 5.1.3.1
   D-Ribulose 5-phosphate <-> D-Xylulose 5-phosphate  (cytosol)
   Genes: WP_009881412.1

4. Transketolase, EC 2.2.1.1
   Alpha-D-Ribose 5-phosphate + D-Xylulose 5-phosphate <-> Glyceraldehyde 3-phosphate + Sedoheptulose 7-phosphate  (cytosol)
   Genes: WP_069600230.1

5. Transaldolase, EC 2.2.1.2
   Glyceraldehyde 3-phosphate + Sedoheptulose 7-phosphate <-> D-Erythrose 4-phosphate + D-Fructose 6-phosphate  (cytosol)
   Genes: WP_009881369.1

6. Transketolase, EC 2.2.1.1
   D-Erythrose 4-phosphate + D-Xylulose 5-phosphate <-> D-Fructose 6-phosphate + Glyceraldehyde 3-phosphate  (cytosol)
   Genes: WP_069600230.1

7. Ribose-5-phosphate isomerase, EC 5.3.1.6
   Alpha-D-Ribose 5-phosphate <-> D-Ribulose 5-phosphate  (cytosol)
   Genes: WP_069600059.1